Tetrahydrofolate biosynthesis in Candidatus Rhodobacter oscarellae

Class: Cofactor biosynthesis. Proteins placed by automatic annotation (unreviewed entries).

Sub-pathway: 7,8-dihydrofolate from 2-amino-4-hydroxy-6-hydroxymethyl-7,8-dihydropteridine diphosphate and 4-aminobenzoate
Step 1 of 2: dihydropteroate synthase (EC 2.5.1.15). Genes: AIOL_001721 (A0A0J9E213)
  (7,8-dihydropterin-6-yl)methyl diphosphate + 4-aminobenzoate = 7,8-dihydropteroate + diphosphate [RHEA:19949]
Step 2 of 2: tetrahydrofolate synthase (EC 6.3.2.17); dihydrofolate synthase (EC 6.3.2.12). Genes: AIOL_004081 (A0A0J9E8K0)
  (6S)-5,6,7,8-tetrahydrofolyl-(gamma-L-Glu)(n) + L-glutamate + ATP = (6S)-5,6,7,8-tetrahydrofolyl-(gamma-L-Glu)(n+1) + ADP + phosphate + H(+) [RHEA:10580]
  7,8-dihydropteroate + L-glutamate + ATP = 7,8-dihydrofolate + ADP + phosphate + H(+) [RHEA:23584]
  10-formyltetrahydrofolyl-(gamma-L-Glu)(n) + L-glutamate + ATP = 10-formyltetrahydrofolyl-(gamma-L-Glu)(n+1) + ADP + phosphate + H(+) [RHEA:51904]
  (6R)-5,10-methylenetetrahydrofolyl-(gamma-L-Glu)(n) + L-glutamate + ATP = (6R)-5,10-methylenetetrahydrofolyl-(gamma-L-Glu)(n+1) + ADP + phosphate + H(+) [RHEA:51912]

Not placed at a step:
Other members. Genes: AIOL_004232 (A0A0J9E9E3)
